MapMan bin: Protein modification > phosphorylation > TKL protein kinase superfamily > RLCK-IX receptor-like protein kinase families
Species: Brassica napus
Database: MapMan bin assignment (PLAZA 5.0)
Identifier: 18.4.1.39
Parent bin: Protein modification > phosphorylation > TKL protein kinase superfamily
Child terms with annotated genes: Protein modification > phosphorylation > TKL protein kinase superfamily > RLCK-IX receptor-like protein kinase families > receptor-like protein kinase (RLCK-IXa) (6); Protein modification > phosphorylation > TKL protein kinase superfamily > RLCK-IX receptor-like protein kinase families > receptor-like protein kinase (RLCK-IXb) (85)

Protein modification > phosphorylation > TKL protein kinase superfamily > RLCK-IX receptor-like protein kinase families > receptor-like protein kinase (RLCK-IXa) (6):
- A02p34680
- A06p41800
- A09p03110
- C02p53240
- C07p35730
- C09p03270

Protein modification > phosphorylation > TKL protein kinase superfamily > RLCK-IX receptor-like protein kinase families > receptor-like protein kinase (RLCK-IXb) (85):
A03p44740 A09p60760 A02p18210 A09p07340 A05p28780 C07p45250 A09p07330 C07p58500 C04p06820 C04p53980 C07p45240 C09p48700 A10p09040 C02p36090 A03p13010 A02p41600 A10p19630 A03p60600 C02p30240 A08p30840 C02p20510 A06p28030 C08p39300 A06p32350 C07p54080
C05p44190 C03p65850 C03p11560 A02p12400 C08p18080 C07p02750 C09p40550 C09p08270 A02p22430 C01p20560 A02p41590 C09p08280 A04p34130 C02p58820 C03p15180 A08p09690 A06p12710 C04p43200 C04p16950 A03p55800 C06p52830 A07p16290 C02p61540 A04p09660 A10p09050
A03p10010 C09p64850 A03p47150 C05p15010 A10p09060 C09p55880 C03p60480 A06p18690 A01p16410 C02p61530 C09p40040 C05p15970 A07p44100 C02p05550 C09p10550 C08p44340 C04p71930 A02p39220 A05p05880 A06p13470 A07p38900 A09p56330 A09p09060 C08p24040 C08p17550
C07p23990 A03p47130 A10p14360 A04p18690 C06p47050 C03p55590 A07p01350 A08p31280 A10p25760 A02p01320
